MapMan bin: Amino acid metabolism > degradation > lysine
Species: Lupinus albus
Database: MapMan bin assignment (PLAZA 5.0)
Identifier: 4.2.4
Parent bin: Amino acid metabolism > degradation
Child terms with annotated genes: Amino acid metabolism > degradation > lysine > bifunctional lysine ketoglutarate reductase and saccharopine dehydrogenase (1); Amino acid metabolism > degradation > lysine > piperideine-6-carboxylate dehydrogenase (2); Amino acid metabolism > degradation > lysine > D-2-hydroxyglutarate synthase (1); Amino acid metabolism > degradation > lysine > D-2-hydroxyglutarate dehydrogenase (1)

Amino acid metabolism > degradation > lysine > bifunctional lysine ketoglutarate reductase and saccharopine dehydrogenase (1):
- Lalb_Chr12g0200381

Amino acid metabolism > degradation > lysine > piperideine-6-carboxylate dehydrogenase (2):
Lalb_Chr11g0074221, Lalb_Chr11g0074241

Amino acid metabolism > degradation > lysine > D-2-hydroxyglutarate synthase (1):
Lalb_Chr17g0340391

Amino acid metabolism > degradation > lysine > D-2-hydroxyglutarate dehydrogenase (1):
Lalb_Chr09g0322041
